Inorganic Ion Transport and Metabolism in Rhizobium gallicum bv gallicum R602
Subsystem of EMBL GEMs Rhizobium gallicum bv gallicum R602, a genome-scale metabolic model of Rhizobium gallicum bv gallicum R602. It holds 52 reactions and 40 genes.
The model file names no subsystems; reactions are grouped by the subsystem or pathway that their identifiers have in BiGG, VMH, KEGG or MetaCyc, so a group may be only a fragment of its pathway.

1. Arsenate reductase, EC 1.20.4.1
   Arsenate + 2 Reduced glutathione → Arsenite + Oxidized glutathione + H2O  (cytosol)
   Genes: WP_039843627.1

2. Calcium (Ca+2) transport out via proton antiport (periplasm)
   Calcium [cytosol] + H+ [periplasm] → H+ [cytosol] + Calcium [periplasm]
   Genes: WP_039845883.1

3. Chloride transport out via proton antiport (2:1) (periplasm)
   H+ [cytosol] + 2 Chloride [periplasm] → 2 Chloride [cytosol] + H+ [periplasm]
   Genes: WP_039845166.1

4. Cuprous Oxidase (Cu+1), EC 1.16.3
   4 Cu+ + 4 H+ + O2 → 4 Cu2+ + 2 H2O  (periplasm)
   Genes: WP_039845210.1 or WP_039846704.1

5. Copper transport in via permease (no H+)
   Cu2+ [periplasm] → Cu2+ [cytosol]
   Genes: WP_040114738.1

6. Copper (Cu+2) ABC transporter (periplasm), EC 3.6.3.4
   ATP [cytosol] + Cu2+ [cytosol] + H2O [cytosol] → ADP [cytosol] + H+ [cytosol] + Phosphate [cytosol] + Cu2+ [periplasm]
   Genes: WP_039845200.1 or WP_039846006.1

7. FMNH2-dependent monooxygenase, EC 1.14.14.5
   Reduced FMN + Isethionic acid + O2 → FMN + Glycolaldehyde + H+ + H2O + Sulfite  (cytosol)
   Genes: WP_082046671.1

8. FMNH2-dependent monooxygenase (methanesulfonate), EC 1.14.14.5
   Reduced FMN + Methanesulfonate + O2 → Formaldehyde + FMN + H+ + H2O + Sulfite  (cytosol)
   Genes: WP_082046671.1

9. FMNH2-dependent monooxygenase (ethanesulfonate)
   Ethanesulfonate + Reduced FMN + O2 → Acetaldehyde + FMN + H+ + H2O + Sulfite  (cytosol)
   Genes: WP_082046671.1

10. FMNH2-dependent monooxygenase (butanesulfonate), EC 1.14.14.5
   Butanesulfonate + Reduced FMN + O2 → Butanal + FMN + H+ + H2O + Sulfite  (cytosol)
   Genes: WP_082046671.1

11. FMNH2-dependent monooxygenase (sulfoacetate)
   Reduced FMN + O2 + Sulfoacetate → FMN + Glyoxylate + H+ + H2O + Sulfite  (cytosol)
   Genes: WP_082046671.1

12. Enterochelin transport (secretion periplasm)
   Enterochelin [periplasm] + H+ [periplasm] → H+ [cytosol] + Enterochelin [extracellular space]
   Genes: WP_039846667.1

13. Mercury (Hg+2) ABC transporter (periplasm)
   ATP [cytosol] + H2O [cytosol] + Hg2+ [cytosol] → ADP [cytosol] + H+ [cytosol] + Phosphate [cytosol] + Hg2+ [periplasm]
   Genes: WP_039846006.1

14. Mercury (Hg+2) transport out via proton antiport (periplasm)
   Hg2+ [cytosol] + H+ [periplasm] → H+ [cytosol] + Hg2+ [periplasm]
   Genes: WP_039846856.1

15. Magnesium (+2) transport in via diffusion
   Magnesium [periplasm] → Magnesium [cytosol]
   Genes: WP_039844128.1

16. Magnesium (Mg+2) ABC transporter (ubtake, periplasm), EC 3.6.3.2
   ATP [cytosol] + H2O [cytosol] + Magnesium [periplasm] → ADP [cytosol] + H+ [cytosol] + Magnesium [cytosol] + Phosphate [cytosol]
   Genes: WP_039844381.1 or WP_039846093.1

17. Molybdate transport via ABC system (periplasm), EC 3.6.3.29
   ATP [cytosol] + H2O [cytosol] + Molybdate [periplasm] → ADP [cytosol] + H+ [cytosol] + Molybdate [cytosol] + Phosphate [cytosol]
   Genes: (WP_039846507.1 and WP_039846508.1 and WP_039846509.1) or (WP_040115317.1 and WP_040115318.1 and WP_040115319.1 and WP_040115320.1)

18. Nitrious oxide transport (diffusion)
   Nitrous oxide [periplasm] ⇌ Nitrous oxide [cytosol]
   Genes: none (spontaneous)

19. Sodium transport out via proton antiport (cytoplasm to periplasm)
   Sodium [cytosol] + H+ [periplasm] → H+ [cytosol] + Sodium [periplasm]
   Genes: WP_040114596.1

20. Ammonia reversible transport (periplasm)
   Ammonium [periplasm] ⇌ Ammonium [cytosol]
   Genes: WP_039846419.1 (can also be spontaneous)

21. NO transport (diffusion)
   Nitric oxide [periplasm] ⇌ Nitric oxide [cytosol]
   Genes: none (spontaneous)

22. O2 transport via diffusion (periplasm)
   O2 [periplasm] ⇌ O2 [cytosol]
   Genes: none (spontaneous)

23. Phosphate reversible transport via symport (periplasm)
   H+ [periplasm] + Phosphate [periplasm] ⇌ H+ [cytosol] + Phosphate [cytosol]
   Genes: WP_040114568.1

24. Salmochelin S4 Fe III transport via ABC system periplasm
   ATP [cytosol] + H2O [cytosol] + Salmochelin-S4-Fe-III [periplasm] → ADP [cytosol] + H+ [cytosol] + Phosphate [cytosol] + Salmochelin-S4-Fe-III [cytosol]

25. Salmochelin S4 Fe III reduction Fe III unloading
   FADH2 + 2 Salmochelin-S4-Fe-III → FAD + 2 Fe2+ + 2 H+ + 2 Salmochelin-S4  (cytosol)

26. Iron (Fe+2) transport out via proton antiport (periplasm)
   Fe2+ [cytosol] + H+ [periplasm] → H+ [cytosol] + Fe2+ [periplasm]
   Genes: WP_039846856.1

27. Iron (II) transport via ABC system (periplasm)
   ATP [cytosol] + H2O [cytosol] + Fe2+ [periplasm] → ADP [cytosol] + Fe2+ [cytosol] + H+ [cytosol] + Phosphate [cytosol]
   Genes: WP_040116667.1

28. Iron (+2) transport in via permease (no H+)
   Fe2+ [periplasm] → Fe2+ [cytosol]
   Genes: WP_040114738.1

29. Ferroxidase, EC 1.16.3.1
   4 Fe2+ + 4 H+ + O2 → 4 Fe3+ + 2 H2O  (periplasm)
   Genes: WP_039845210.1 or WP_039846704.1

30. Iron (III) transport via ABC system (periplasm to cytoplasm), EC 3.6.3.30
   ATP [cytosol] + H2O [cytosol] + Fe3+ [periplasm] → ADP [cytosol] + Fe3+ [cytosol] + H+ [cytosol] + Phosphate [cytosol]
   Genes: WP_040116465.1 and WP_040116466.1 and WP_082046685.1

31. Salmochelin S4 transport secretion periplasm
   H+ [periplasm] + Salmochelin-S4 [periplasm] → H+ [cytosol] + Salmochelin-S4 [extracellular space]

32. Sulfate transport in via proton symport (periplasm to cytoplasm)
   H+ [periplasm] + Sulfate [periplasm] → H+ [cytosol] + Sulfate [cytosol]
   Genes: WP_040116197.1

33. Sulfate transport via ABC system (periplasm), EC 3.6.3.25
   ATP [cytosol] + H2O [cytosol] + Sulfate [periplasm] → ADP [cytosol] + H+ [cytosol] + Phosphate [cytosol] + Sulfate [cytosol]
   Genes: (WP_039846507.1 and WP_039846508.1 and WP_039846509.1) or (WP_040115317.1 and WP_040115318.1 and WP_040115319.1 and WP_040115320.1)

34. Thiosulfate transport via ABC system (periplasm), EC 3.6.3.25
   ATP [cytosol] + H2O [cytosol] + Thiosulfate [periplasm] → ADP [cytosol] + H+ [cytosol] + Phosphate [cytosol] + Thiosulfate [cytosol]
   Genes: WP_040115317.1 and WP_040115318.1 and WP_040115319.1 and WP_040115320.1

35. Cadmium (Cd+2) ABC transporter (periplasm), EC 3.6.3.46
   ATP [cytosol] + Cadmium [cytosol] + H2O [cytosol] → ADP [cytosol] + H+ [cytosol] + Phosphate [cytosol] + Cadmium [periplasm]
   Genes: WP_039846006.1

36. Cadmium (+2) transport in via permease (no H+)
   Cadmium [periplasm] → Cadmium [cytosol]
   Genes: WP_040114738.1

37. Cadmium (Cd+2) transport out via proton antiport (periplasm)
   Cadmium [cytosol] + H+ [periplasm] → H+ [cytosol] + Cadmium [periplasm]
   Genes: WP_039844306.1 or WP_039846856.1

38. Cobalt (Co+2) ABC transporter (periplasm)
   ATP [cytosol] + Co2+ [cytosol] + H2O [cytosol] → ADP [cytosol] + H+ [cytosol] + Phosphate [cytosol] + Co2+ [periplasm]
   Genes: WP_039846006.1

39. Cobalt transport in via permease (no H+)
   Co2+ [periplasm] → Co2+ [cytosol]
   Genes: WP_039844128.1 or WP_040114738.1

40. Cobalt (Co+2) transport out via proton antiport (periplasm)
   Co2+ [cytosol] + H+ [periplasm] → H+ [cytosol] + Co2+ [periplasm]
   Genes: WP_039844306.1 or WP_039846856.1

41. Potassium transport in via proton symport (periplasm)
   H+ [periplasm] + Potassium [periplasm] → H+ [cytosol] + Potassium [cytosol]
   Genes: WP_082046757.1

42. Potassium transport out via proton antiport (periplasm)
   Potassium [cytosol] + H+ [periplasm] → H+ [cytosol] + Potassium [periplasm]
   Genes: WP_039843943.1 or WP_039844110.1 or WP_040114596.1

43. Manganese (Mn+2) transport out via proton antiport (periplasm)
   Mn2+ [cytosol] + H+ [periplasm] → H+ [cytosol] + Mn2+ [periplasm]
   Genes: WP_039844306.1 or WP_039846856.1

44. Manganese transport in via permease (no H+)
   Mn2+ [periplasm] → Mn2+ [cytosol]
   Genes: WP_040114738.1

45. Manganese Mn2 transport via ABC system periplasm, EC 3.6.3.35
   ATP [cytosol] + H2O [cytosol] + Mn2+ [periplasm] → ADP [cytosol] + H+ [cytosol] + Mn2+ [cytosol] + Phosphate [cytosol]
   Genes: WP_040116227.1 and WP_040116229.1 and WP_040116230.1 and WP_063856029.1

46. Nickle (Ni+2) ABC transporter (periplasm), EC 3.6.3.24
   ATP [cytosol] + H2O [cytosol] + Nickel [cytosol] → ADP [cytosol] + H+ [cytosol] + Phosphate [cytosol] + Nickel [periplasm]
   Genes: WP_039846006.1

47. Nickel (+2) transport in via permease (no H+)
   Nickel [periplasm] → Nickel [cytosol]
   Genes: WP_039844128.1

48. Nickle (Ni+2) transport out via proton antiport (periplasm)
   Nickel [cytosol] + H+ [periplasm] → H+ [cytosol] + Nickel [periplasm]
   Genes: WP_039844306.1 or WP_039846856.1

49. Zinc (Zn+2) ABC transporter, efflux (periplasm), EC 3.6.3.5
   ATP [cytosol] + H2O [cytosol] + Zinc [cytosol] → ADP [cytosol] + H+ [cytosol] + Phosphate [cytosol] + Zinc [periplasm]
   Genes: WP_039846006.1

50. Zinc transport in via permease (no H+)
   Zinc [periplasm] → Zinc [cytosol]
   Genes: WP_040114738.1

51. Zinc (Zn+2) transport out via proton antiport (periplasm)
   Zinc [cytosol] + H+ [periplasm] → H+ [cytosol] + Zinc [periplasm]
   Genes: WP_039844306.1 or WP_039846856.1

52. Zinc (Zn+2) transport via ABC system (periplasm), EC 3.6.3.5
   ATP [cytosol] + H2O [cytosol] + Zinc [periplasm] → ADP [cytosol] + H+ [cytosol] + Phosphate [cytosol] + Zinc [cytosol]
   Genes: WP_039845131.1 and WP_039845132.1 and WP_039845133.1

Genes: WP_039843627.1, WP_039845883.1, WP_039846006.1, WP_039844306.1, WP_039846856.1, WP_040114738.1, WP_039845166.1, WP_039844128.1, WP_039845210.1, WP_039846704.1, WP_039845200.1, WP_082046671.1, WP_040116667.1, WP_040116465.1, WP_040116466.1, WP_082046685.1, WP_039846667.1, WP_082046757.1, WP_039843943.1, WP_039844110.1, WP_040114596.1, WP_039844381.1, WP_039846093.1, WP_040116227.1, WP_040116229.1, WP_040116230.1, WP_063856029.1, WP_039846507.1, WP_039846508.1, WP_039846509.1, WP_040115317.1, WP_040115318.1, WP_040115319.1, WP_040115320.1, WP_039846419.1, WP_040114568.1, WP_040116197.1, WP_039845131.1, WP_039845132.1, WP_039845133.1